One subsystem of EMBL GEMs Sedimenticola selenatireducens DSM 17993, a genome-scale metabolic model of Sedimenticola selenatireducens DSM 17993: 23 reactions and 15 genes.
The model file names no subsystems; reactions are grouped by the subsystem or pathway that their identifiers have in BiGG, VMH, KEGG or MetaCyc, so a group may be only a fragment of its pathway.

1. 3-deoxy -D-manno-octulosonic -acid 8-phosphate synthase, EC 2.5.1.55
   D-Arabinose 5-phosphate + H2O + Phosphoenolpyruvate => 3-Deoxy-D-manno-octulosonate 8-phosphate + Phosphate  (cytosol)
   Genes: WP_029135131.1

2. 3-deoxy-manno-octulosonate-8-phosphatase, EC 3.1.3.45
   H2O + 3-Deoxy-D-manno-octulosonate 8-phosphate => 3-Deoxy-D-manno-2-octulosonate + Phosphate  (cytosol)
   Genes: WP_029133393.1

3. 3-deoxy-manno-octulosonate cytidylyltransferase, EC 2.7.7.38
   CTP + 3-Deoxy-D-manno-2-octulosonate => CMP-3-deoxy-D-manno-octulosonate + Diphosphate  (cytosol)
   Genes: WP_029133818.1

4. 3-deoxy-D-manno-octulosonic acid transferase, EC 2.4.99.12
   CMP-3-deoxy-D-manno-octulosonate + 2,3,2'3'-Tetrakis(beta-hydroxymyristoyl)-D-glucosaminyl-1,6-beta-D-glucosamine 1,4'-bisphosphate => CMP + H+ + KDO-lipid IV(A)  (cytosol)
   Genes: WP_029134509.1

5. 3-deoxy-D-manno-octulosonic acid transferase, EC 2.4.99.13
   CMP-3-deoxy-D-manno-octulosonate + KDO-lipid IV(A) => CMP + H+ + KDO(2)-lipid IV(A)  (cytosol)
   Genes: WP_029134509.1

6. Endotoxin Synthesis (lauroyl transferase), EC 2.3.1.241
   Dodecanoyl-ACP (n-C12:0ACP) + KDO(2)-lipid IV(A) => Acyl carrier protein + KDO(2)-lipid IV(A) with laurate  (cytosol)
   Genes: WP_084610219.1

7. UDP-N-acetylglucosamine acyltransferase, EC 2.3.1.129
   (R)-3-Hydroxytetradecanoyl-[acyl-carrier protein] + UDP-N-acetyl-D-glucosamine <=> Acyl carrier protein + UDP-3-O-(3-hydroxytetradecanoyl)-N-acetylglucosamine  (cytosol)
   Genes: WP_029134747.1 or WP_084609936.1 or (WP_029134634.1 and WP_084609936.1)

8. UDP-3-O-acetylglucosamine deacetylase, EC 3.5.1.108
   H2O + UDP-3-O-(3-hydroxytetradecanoyl)-N-acetylglucosamine => Acetate + UDP-3-O-(3-hydroxytetradecanoyl)-D-glucosamine  (cytosol)
   Genes: WP_029133322.1

9. UDP-3-O-(3-hydroxymyristoyl)glucosamine acyltransferase, EC 2.3.1.191
   (R)-3-Hydroxytetradecanoyl-[acyl-carrier protein] + UDP-3-O-(3-hydroxytetradecanoyl)-D-glucosamine => Acyl carrier protein + H+ + UDP-2,3-bis(3-hydroxytetradecanoyl)glucosamine  (cytosol)
   Genes: WP_029133041.1

10. Lipid A disaccaride synthase, EC 2.4.1.182
   2,3-Bis(3-hydroxytetradecanoyl)-beta-D-glucosaminyl 1-phosphate + UDP-2,3-bis(3-hydroxytetradecanoyl)glucosamine => H+ + Lipid A Disaccharide + UDP  (cytosol)
   Genes: WP_029133044.1

11. Tetraacyldisaccharide 4'kinase, EC 2.7.1.130
   ATP + Lipid A Disaccharide => ADP + H+ + 2,3,2'3'-Tetrakis(beta-hydroxymyristoyl)-D-glucosaminyl-1,6-beta-D-glucosamine 1,4'-bisphosphate  (cytosol)
   Genes: WP_051302290.1

12. UDP-sugar hydrolase, EC 3.6.1.54
   H2O + UDP-2,3-bis(3-hydroxytetradecanoyl)glucosamine => 2 H+ + 2,3-Bis(3-hydroxytetradecanoyl)-beta-D-glucosaminyl 1-phosphate + UMP  (cytosol)
   Genes: WP_029135099.1

13. Endotoxin Synthesis (myristoyl transferase), EC 2.3.1.243
   KDO(2)-lipid IV(A) with laurate + Myristoyl-ACP (n-C14:0ACP) => Acyl carrier protein + KDO(2)-lipid (A)  (cytosol)

14. Lipid A transport via ABC system (periplasm)
   ATP [cytosol] + H2O [cytosol] + KDO(2)-lipid (A) [cytosol] => ADP [cytosol] + H+ [cytosol] + Phosphate [cytosol] + KDO(2)-lipid (A) [periplasm]
   Genes: WP_029131924.1 or WP_029134546.1

15. Lipid A transport via vector (periplasm to extracellular)
   KDO(2)-lipid (A) [periplasm] => KDO(2)-lipid (A) [extracellular space]

16. Endotoxin Synthesis (palmitoleoyl ACP)
   Cis-hexadec-9-enoyl-[acyl-carrier protein] (n-C16:1) + KDO(2)-lipid IV(A) => Acyl carrier protein + KDO(2)-lipid IV(A) with palmitoleoyl  (cytosol)
   Genes: WP_084610219.1

17. Endotoxin Synthesis (myristoyl transferase)
   KDO(2)-lipid IV(A) with palmitoleoyl + Myristoyl-ACP (n-C14:0ACP) => Acyl carrier protein + Cold adapted KDO(2)-lipid (A)  (cytosol)

18. Lipid (cold) A transport via ABC system (periplasm)
   ATP [cytosol] + H2O [cytosol] + Cold adapted KDO(2)-lipid (A) [cytosol] => ADP [cytosol] + H+ [cytosol] + Phosphate [cytosol] + Cold adapted KDO(2)-lipid (A) [periplasm]
   Genes: WP_029134546.1

19. Cold lipid A transport via vector (periplasm to extracellular)
   Cold adapted KDO(2)-lipid (A) [periplasm] => Cold adapted KDO(2)-lipid (A) [extracellular space]

20. Galactosyltransferase LPS O antigen biosynthesis
   Undecaprenyl phosphate + UDPgalactose => UMP + Undecaprenyl-diphosphate-galactose  (cytosol)

21. Rhamnosyl transferase LPS O antigen biosynthesis
   DTDP-L-rhamnose + Undecaprenyl-diphosphate-galactose => DTDP + H+ + Undecaprenyl-diphosphate-galactose-rhamnose  (cytosol)

22. Mannosyl transferase LPS O antigen biosynthesis
   GDP-D-mannose + Undecaprenyl-diphosphate-galactose-rhamnose => GDP + H+ + Undecaprenyl-diphosphate-galactose-rhamnose-mannose  (cytosol)

23. Abequosyl transferase LPS O antigen biosynthesis
   Undecaprenyl-diphosphate-galactose-rhamnose-mannose + CDP-abequose => CDP + H+ + Undecaprenyl diphosphate galactose-rhamnose-mannose-abequose  (cytosol)

Subsystem: Lipopolysaccharide Biosynthesis / Recycling